Organism: Pontibacillus chungwhensis HN14, genome GCF_030166655.1 (Bacilli); 9 of 11 orthologous groups of one pathway present.

- Cdd, Cytidine deaminase (COG0295; EC 3.5.4.5): QNI29_RS11305 (WP_231416592.1, 132 aa)
- Upp, Uracil phosphoribosyltransferase (COG0035; EC 2.4.2.9): QNI29_RS19460 (WP_231417739.1, 209 aa)
- PyrR, Uracil phosphoribosyltransferase (COG2065; EC 2.4.2.9): QNI29_RS09610 (WP_231416281.1, 180 aa)
- Udk, Uridine kinase (COG0572; EC 2.7.1.48): QNI29_RS12700 (WP_231416880.1, 193 aa), QNI29_RS14955 (WP_231417288.1, 210 aa)
- DeoA, Thymidine phosphorylase (COG0213; EC 2.4.2.4): QNI29_RS11920 (WP_231416736.1, 435 aa)
- NrdB, Ribonucleotide reductase beta subunit (COG0208; EC 1.17.4.1): QNI29_RS04100 (WP_231418613.1, 347 aa)
- NrdA, Ribonucleotide reductase alpha subunit (COG0209; EC 1.17.4.1): QNI29_RS04095 (WP_231418612.1, 744 aa), QNI29_RS14275 (WP_231417168.1, 851 aa)
- Tdk, Thymidine kinase (COG1435; EC 2.7.1.21): QNI29_RS19555 (WP_231417722.1, 205 aa)
- URH1, Pyrimidine-specific ribonucleoside hydrolase (COG1957; EC 3.2.2.8): QNI29_RS01725 (WP_231419756.1, 312 aa), QNI29_RS07825 (WP_231415837.1, 330 aa), QNI29_RS10645 (WP_231416461.1, 321 aa)
Not found in this genome: SsnA (COG0402), Udp (COG2820)

Pathway or system: Pyrimidine salvage.
